DTDP-L-rhamnose biosynthesis in Pyrococcus yayanosii CH1

Class: Carbohydrate biosynthesis. Proteins placed by automatic annotation (unreviewed entries).

Member: dTDP-4-dehydrorhamnose 3,5-epimerase (EC 5.1.3.13). Genes: PYCH_17740 (F8AHX6)
  dTDP-4-dehydro-6-deoxy-alpha-D-glucose = dTDP-4-dehydro-beta-L-rhamnose [RHEA:16969]
